# primary hyperoxaluria type 1 pathway

Organism: Ictidomys tridecemlineatus
Source: Rat Genome Database Pathway Ontology annotations
Evidence codes: ISO sequence orthology

Hyperoxaluria results from alteration in the glyoxylate metabolic pathway. Type 1 is due to mutations in the alanine-glyoxylate aminotransferase (AGXT) enzyme.

Genes annotated directly: ISO from SMPDB (5):
Aars1, Aars2, Agxt, Gpt, Pc

Identifier: PW:0001782
Synonyms: primary hyperoxaluria type 1 disease pathway
Parent terms: is a primary hyperoxaluria pathway
